Lysine biosynthesis - Brachybacterium sp. SGAir0954
KEGG pathway brr00300
Organism: Brachybacterium sp. SGAir0954 (Prokaryotes > Bacteria > Actinomycetota > Brachybacterium)
Genes are placed on KEGG's reference pathway by orthology. The organism may not use every step.
Class: Metabolism > Amino acid metabolism

[Lysine biosynthesis, succinyl-DAP pathway, aspartate => lysine (module M00016, complete in this genome)]
1) L-Aspartate => 4-Phospho-L-aspartate. ATP + L-Aspartate <=> ADP + 4-Phospho-L-aspartate (R00480, EC 2.7.2.4). Catalysed by aspartate kinase: C1N80_04720.
2) 4-Phospho-L-aspartate => L-Aspartate 4-semialdehyde. L-Aspartate 4-semialdehyde + Orthophosphate + NADP+ <=> 4-Phospho-L-aspartate + NADPH + H+ (R02291, EC 1.2.1.11). Catalysed by aspartate-semialdehyde dehydrogenase: C1N80_04725.
3) L-Aspartate 4-semialdehyde => (2S,4S)-4-Hydroxy-2,3,4,5-tetrahydrodipicolinate. L-Aspartate 4-semialdehyde + Pyruvate <=> (2S,4S)-4-Hydroxy-2,3,4,5-tetrahydrodipicolinate + H2O (R10147, EC 4.3.3.7). Catalysed by 4-hydroxy-tetrahydrodipicolinate synthase: dapA (C1N80_13590), C1N80_09400.
4) (2S,4S)-4-Hydroxy-2,3,4,5-tetrahydrodipicolinate => 2,3,4,5-Tetrahydrodipicolinate. 2,3,4,5-Tetrahydrodipicolinate + NAD+ + H2O <=> (2S,4S)-4-Hydroxy-2,3,4,5-tetrahydrodipicolinate + NADH + H+ (R04198, EC 1.17.1.8). Catalysed by 4-hydroxy-tetrahydrodipicolinate reductase: C1N80_13620. Alternatively: 2,3,4,5-Tetrahydrodipicolinate + NADP+ + H2O <=> (2S,4S)-4-Hydroxy-2,3,4,5-tetrahydrodipicolinate + NADPH + H+ (R04199, EC 1.17.1.8). Catalysed by 4-hydroxy-tetrahydrodipicolinate reductase: C1N80_13620.
5) 2,3,4,5-Tetrahydrodipicolinate => N-Succinyl-2-L-amino-6-oxoheptanedioate. Succinyl-CoA + 2,3,4,5-Tetrahydrodipicolinate + H2O <=> CoA + N-Succinyl-2-L-amino-6-oxoheptanedioate (R04365, EC 2.3.1.117). Catalysed by 2,3,4,5-tetrahydropyridine-2,6-dicarboxylate N-succinyltransferase: dapD (C1N80_13250).
6) N-Succinyl-2-L-amino-6-oxoheptanedioate <=> N-Succinyl-LL-2,6-diaminoheptanedioate. N-Succinyl-LL-2,6-diaminoheptanedioate + 2-Oxoglutarate <=> N-Succinyl-2-L-amino-6-oxoheptanedioate + L-Glutamate (R04475, EC 2.6.1.17). Catalysed by acetylornithine/N-succinyldiaminopimelate aminotransferase: C1N80_08055; N-succinyldiaminopimelate aminotransferase: C1N80_01850.
7) N-Succinyl-LL-2,6-diaminoheptanedioate => LL-2,6-Diaminoheptanedioate. N-Succinyl-LL-2,6-diaminoheptanedioate + H2O <=> Succinate + LL-2,6-Diaminoheptanedioate (R02734, EC 3.5.1.18). Catalysed by succinyl-diaminopimelate desuccinylase: C1N80_13230.
8) LL-2,6-Diaminoheptanedioate <=> meso-2,6-Diaminoheptanedioate (R02735, EC 5.1.1.7). Catalysed by diaminopimelate epimerase: C1N80_13510.
9) meso-2,6-Diaminoheptanedioate => L-Lysine. meso-2,6-Diaminoheptanedioate <=> L-Lysine + CO2 (R00451, EC 4.1.1.20). Catalysed by diaminopimelate decarboxylase: C1N80_03290, lysA (C1N80_09180).

[Further reactions]
- 2-Oxoadipate <=> L-2-Aminoadipate. L-2-Aminoadipate + 2-Oxoglutarate <=> 2-Oxoadipate + L-Glutamate (R01939, EC 2.6.1.39). Catalysed by 2-aminoadipate transaminase: C1N80_14930, C1N80_14160.
- meso-2,6-Diaminoheptanedioate => UDP-N-acetylmuramoyl-L-alanyl-gamma-D-glutamyl-meso-2,6-diaminopimelate. ATP + UDP-N-acetylmuramoyl-L-alanyl-D-glutamate + meso-2,6-Diaminoheptanedioate <=> ADP + Orthophosphate + UDP-N-acetylmuramoyl-L-alanyl-gamma-D-glutamyl-meso-2,6-diaminopimelate (R02788, EC 6.3.2.13). Catalysed by UDP-N-acetylmuramoyl-L-alanyl-D-glutamate--2,6-diaminopimelate ligase: C1N80_12390, C1N80_13420.
- UDP-N-acetylmuramoyl-L-alanyl-gamma-D-glutamyl-meso-2,6-diaminopimelate => UDP-N-acetylmuramoyl-L-alanyl-D-glutamyl-6-carboxy-L-lysyl-D-alanyl-D-alanine. ATP + UDP-N-acetylmuramoyl-L-alanyl-gamma-D-glutamyl-meso-2,6-diaminopimelate + D-Alanyl-D-alanine <=> ADP + Orthophosphate + UDP-N-acetylmuramoyl-L-alanyl-D-glutamyl-6-carboxy-L-lysyl-D-alanyl-D-alanine (R04617, EC 6.3.2.10). Catalysed by UDP-N-acetylmuramoyl-tripeptide--D-alanyl-D-alanine ligase: C1N80_13415.
- L-Homoserine <=> L-Aspartate 4-semialdehyde. L-Homoserine + NAD+ <=> L-Aspartate 4-semialdehyde + NADH + H+ (R01773, EC 1.1.1.3). Catalysed by homoserine dehydrogenase: C1N80_09185.
- L-Homoserine <=> L-Aspartate 4-semialdehyde. L-Homoserine + NADP+ <=> L-Aspartate 4-semialdehyde + NADPH + H+ (R01775, EC 1.1.1.3). Catalysed by homoserine dehydrogenase: C1N80_09185.

[Modules complete in this genome]
- Lysine biosynthesis, succinyl-DAP pathway, aspartate => lysine (M00016)
